Organism: Acetomicrobium mobile DSM 13181, genome GCF_000266925.1 (Synergistota); 5 of 9 orthologous groups of one pathway present.

- FolE2, GTP cyclohydrolase II (COG1469; EC 3.5.4.16): ANAMO_RS05675 (WP_014806996.1, 486 aa)
  GTP + H2O = 7,8-dihydroneopterin 3'-triphosphate + formate + H(+)
- NIF3, GTP cyclohydrolase II (COG0327; EC 3.5.4.16): ANAMO_RS04795 (WP_014806824.1, 263 aa)
  GTP + H2O = 7,8-dihydroneopterin 3'-triphosphate + formate + H(+)
- FolK, 7,8-dihydro-6-hydroxymethylpterin-pyrophosphokinase (COG0801; EC 2.7.6.3): ANAMO_RS01685 (WP_014806235.1, 161 aa), ANAMO_RS05675 (WP_014806996.1, 486 aa)
  6-hydroxymethyl-7,8-dihydropterin + ATP = (7,8-dihydropterin-6-yl)methyl diphosphate + AMP + H(+)
- FolP, Dihydropteroate synthase (COG0294; EC 2.5.1.15): ANAMO_RS01690 (WP_014806236.1, 281 aa), ANAMO_RS05670 (WP_014806995.1, 442 aa)
  (7,8-dihydropterin-6-yl)methyl diphosphate + 4-aminobenzoate = 7,8-dihydropteroate + diphosphate
- FolC, Folylpolyglutamate synthase/Dihydrofolate synthase (COG0285; EC 6.3.2.12;EC 6.3.2.17): ANAMO_RS03725 (WP_014806628.1, 440 aa)
  7,8-dihydropteroate + L-glutamate + ATP = 7,8-dihydrofolate + ADP + phosphate + H(+); (6S)-5,6,7,8-tetrahydrofolyl-(gamma-L-Glu)(n) + L-glutamate + ATP = (6S)-5,6,7,8-tetrahydrofolyl-(gamma-L-Glu)(n+1) + ADP + phosphate + H(+)
Not found in this genome: FolE (COG0302), PhoA (COG1785), FolB (COG1539), FolA (COG0262)

Pathway or system: Folate biosynthesis.
